# Carbon fixation pathways in prokaryotes - Tropicibacter oceani
KEGG pathway try00720
Organism: Tropicibacter oceani (Prokaryotes > Bacteria > Alphaproteobacteria > Tropicibacter)
Projected from a reference pathway through KEGG orthologs, so not all of it need apply to this organism.
Class: Metabolism > Energy metabolism

Phosphate acetyltransferase-acetate kinase pathway, acetyl-CoA => acetate (module M00579, complete in this genome)
(1) Acetyl-CoA <=> Acetyl phosphate. Acetyl-CoA + Orthophosphate <=> CoA + Acetyl phosphate (R00230, EC 2.3.1.8). Catalysed by phosphate acetyltransferase: QF118_02540.
(2) Acetyl phosphate <=> Acetate. ATP + Acetate <=> ADP + Acetyl phosphate (R00315, EC 2.7.2.1). Catalysed by acetate kinase: QF118_02535.

3-Hydroxypropionate bi-cycle (module M00376, partly present)
(1) Acetyl-CoA => Malonyl-CoA. ATP + Acetyl-CoA + HCO3- <=> ADP + Orthophosphate + Malonyl-CoA (R00742, EC 6.4.1.2). Catalysed by acetyl-CoA carboxylase, biotin carboxylase subunit: accC (QF118_18080); acetyl-CoA carboxylase carboxyl transferase subunit alpha: QF118_05610; acetyl-CoA carboxylase carboxyl transferase subunit beta: accD (QF118_01240); acetyl-CoA carboxylase biotin carboxyl carrier protein: accB (QF118_18075).
(2) Malonyl-CoA => 3-Oxopropanoate. Reaction R00740. No gene is listed for this step.
(3) 3-Oxopropanoate => 3-Hydroxypropanoate. Reaction R09289. No gene is listed for this step.
(4) 3-Hydroxypropanoate => 3-Hydroxypropionyl-CoA. Reaction R09286. No gene is listed for this step.
(5) 3-Hydroxypropionyl-CoA => Propenoyl-CoA. Reaction R03045. No gene is listed for this step.
(6) Propenoyl-CoA => Propanoyl-CoA. Reaction R00919. No gene is listed for this step.
(7) Propanoyl-CoA => (S)-Methylmalonyl-CoA. Reaction R01859. No gene is listed for this step.
(8) (S)-Methylmalonyl-CoA => (R)-Methylmalonyl-CoA. (R)-Methylmalonyl-CoA <=> (S)-Methylmalonyl-CoA (R02765, EC 5.1.99.1). Catalysed by methylmalonyl-CoA/ethylmalonyl-CoA epimerase: mce (QF118_06165).
(9) (R)-Methylmalonyl-CoA <=> Succinyl-CoA (R00833, EC 5.4.99.2). Catalysed by methylmalonyl-CoA mutase: scpA (QF118_09795).
(10) Succinyl-CoA => Succinate. Reaction R00406. No gene is listed for this step.
(11) Succinate <=> Fumarate. Quinone + Succinate <=> Hydroquinone + Fumarate (R02164, EC 1.3.5.1). Catalysed by succinate dehydrogenase flavoprotein subunit: sdhA (QF118_18655); succinate dehydrogenase iron-sulfur subunit: QF118_18640; succinate dehydrogenase cytochrome b subunit: sdhC (QF118_18665); succinate dehydrogenase membrane anchor subunit: sdhD (QF118_18660).
(12) Fumarate <=> (S)-Malate. (S)-Malate <=> Fumarate + H2O (R01082, EC 4.2.1.2). Catalysed by fumarate hydratase, class II: fumC (QF118_12380).
(13) (S)-Malate => L-Malyl-CoA. Reaction R00406. No gene is listed for this step.
(14) L-Malyl-CoA <=> Acetyl-CoA + Glyoxylate (R00473, EC 4.1.3.24). Catalysed by malyl-CoA/(S)-citramalyl-CoA lyase: QF118_05630.
(15) From the product of step 6: Propanoyl-CoA => L-erythro-3-Methylmalyl-CoA. Propanoyl-CoA + Glyoxylate <=> L-erythro-3-Methylmalyl-CoA (R00934, EC 4.1.3.24). Catalysed by malyl-CoA/(S)-citramalyl-CoA lyase: QF118_05630.
(16) L-erythro-3-Methylmalyl-CoA => 2-Methylfumaryl-CoA. L-erythro-3-Methylmalyl-CoA <=> 2-Methylfumaryl-CoA + H2O (R05076, EC 4.2.1.148). Catalysed by 2-methylfumaryl-CoA hydratase: QF118_18670.
(17) 2-Methylfumaryl-CoA => 3-Methylfumaryl-CoA. Reaction R09283. No gene is listed for this step.
(18) 3-Methylfumaryl-CoA => (3S)-Citramalyl-CoA. 3-Methylfumaryl-CoA + H2O <=> (3S)-Citramalyl-CoA (R09282, EC 4.2.1.153). Catalysed by 3-methylfumaryl-CoA hydratase: QF118_02305.
(19) (3S)-Citramalyl-CoA <=> Acetyl-CoA + Pyruvate (R00237, EC 4.1.3.25). Catalysed by malyl-CoA/(S)-citramalyl-CoA lyase: QF118_05630.

Reductive citrate cycle (Arnon-Buchanan cycle) (module M00173, partly present)
(1) Acetyl-CoA => Pyruvate. Reaction R01196 or R10866. No gene is listed for this step.
(2) Pyruvate => Phosphoenolpyruvate. ATP + Pyruvate + H2O <=> AMP + Phosphoenolpyruvate + Orthophosphate (R00199, EC 2.7.9.2). Catalysed by pyruvate, water dikinase: ppsA (QF118_19605). Alternatively: ATP + Pyruvate + Orthophosphate <=> AMP + Phosphoenolpyruvate + Diphosphate (R00206, EC 2.7.9.1). Catalysed by pyruvate, orthophosphate dikinase: QF118_15685.
(3) Phosphoenolpyruvate => Oxaloacetate. Reaction R00345. No gene is listed for this step.
- Alternative to steps 2-3: Pyruvate => Oxaloacetate. ATP + Pyruvate + HCO3- <=> ADP + Orthophosphate + Oxaloacetate (R00344, EC 6.4.1.1). Catalysed by pyruvate carboxylase: QF118_09655.
(4) Oxaloacetate => (S)-Malate. (S)-Malate + NAD+ <=> Oxaloacetate + NADH + H+ (R00342, EC 1.1.1.37). Catalysed by malate dehydrogenase: mdh (QF118_18700).
(5) (S)-Malate <=> Fumarate. Reaction R01082 (fumC), as in step 12 of module M00376.
(6) Fumarate <=> Succinate. Reaction R02164 (sdhA, QF118_18640, sdhC, sdhD), as in step 11 of module M00376.
(7) Succinate => Succinyl-CoA. ATP + Succinate + CoA <=> ADP + Orthophosphate + Succinyl-CoA (R00405, EC 6.2.1.5). Catalysed by succinyl-CoA synthetase alpha subunit: sucD (QF118_18720); succinyl-CoA synthetase beta subunit: sucC (QF118_18715).
(8) Succinyl-CoA => 2-Oxoglutarate. Reaction R01197. No gene is listed for this step.
(9) 2-Oxoglutarate => Isocitrate. Isocitrate + NADP+ <=> 2-Oxoglutarate + CO2 + NADPH + H+ (R00267, EC 1.1.1.42). Catalysed by isocitrate dehydrogenase: QF118_01715, QF118_13270.
(10) Isocitrate => cis-Aconitate. Isocitrate <=> cis-Aconitate + H2O (R01900, EC 4.2.1.3). Catalysed by aconitate hydratase: acnA (QF118_15165).
(11) cis-Aconitate => Citrate. Citrate <=> cis-Aconitate + H2O (R01325, EC 4.2.1.3). Catalysed by aconitate hydratase: acnA.
(12) Citrate => (3S)-Citryl-CoA. Reaction R01322. No gene is listed for this step.
(13) (3S)-Citryl-CoA => Oxaloacetate + Acetyl-CoA. Reaction R00354. No gene is listed for this step.

Further reactions
- Acetoacetyl-CoA => Acetyl-CoA. 2 Acetyl-CoA <=> CoA + Acetoacetyl-CoA (R00238, EC 2.3.1.9). Catalysed by acetyl-CoA C-acetyltransferase: QF118_00285, QF118_03955, QF118_04655, QF118_08960.
- Formate + Tetrahydrofolate => 10-Formyltetrahydrofolate. Tetrahydrofolate + Formate + ATP <=> ADP + Orthophosphate + 10-Formyltetrahydrofolate (R00943, EC 6.3.4.3). Catalysed by formate--tetrahydrofolate ligase: QF118_05730.
- 10-Formyltetrahydrofolate => 5,10-Methenyltetrahydrofolate. 5,10-Methenyltetrahydrofolate + H2O <=> 10-Formyltetrahydrofolate + H+ (R01655, EC 3.5.4.9). Catalysed by methylenetetrahydrofolate dehydrogenase (NADP+) / methenyltetrahydrofolate cyclohydrolase: folD (QF118_05735).
- 5,10-Methenyltetrahydrofolate => 5,10-Methylenetetrahydrofolate. 5,10-Methylenetetrahydrofolate + NADP+ <=> 5,10-Methenyltetrahydrofolate + NADPH (R01220, EC 1.5.1.5). Catalysed by methylenetetrahydrofolate dehydrogenase (NADP+) / methenyltetrahydrofolate cyclohydrolase: folD.
- 5,10-Methylenetetrahydrofolate => 5-Methyltetrahydrofolate. 5-Methyltetrahydrofolate + NAD+ <=> 5,10-Methylenetetrahydrofolate + NADH + H+ (R07168, EC 1.5.1.54). Catalysed by methylenetetrahydrofolate reductase (NADH): metF (QF118_09380), QF118_13510.
- Acetate => Acetyl-CoA. ATP + Acetate + CoA <=> AMP + Diphosphate + Acetyl-CoA (R00235, EC 6.2.1.1). Catalysed by acetyl-CoA synthetase: acs (QF118_10555), QF118_11380, acs (QF118_18055), acsA (QF118_19415).

Modules complete in this genome
- Phosphate acetyltransferase-acetate kinase pathway, acetyl-CoA => acetate (M00579)
